A KEGG organism pathway
Organism: Rhopalosiphum maidis (corn leaf aphid) (Eukaryotes > Animals > Insects > other Insecta)
The steps and any description are KEGG's general ones. This genome's genes are matched to them by orthology.

Interactions and regulation (reference wiring, genes placed by orthology)
- Col4a1 group (Col4a1, 113560937 [COL1A], 113551888 [COL2A], 113555565 [COL4A], 113550254 [COL4A], 113560644 [COL9A]) activates mys.
- LanB2 group (LanB2, LanB1, wb, LanA) activates mys.
- Col4a1 group activates mys.
- LanB2 group activates mys.
- LanB2 group activates mys.
- Tsp activates mys.
- Col4a1 group activates mys.
- Col4a1 group activates mys.
- LanB2 group activates mys.
- LanB2 group activates 113553483 [SV2] group (113553483 [SV2], 113552754 [SV2], 113560901 [SV2], 113549431 [SV2], 113548515 [SV2], 113551908 [SV2]).
- Col4a1 group activates mys.
- Col4a1 group activates mys.
- LanB2 group activates mys.
- LanB2 group activates Dg.
- LanB2 group activates the complex of mew + mys.

Genes
- 113560937: spidroin-2-like [K06236]
- 113551888: collagen alpha-1(I) chain-like [K19719]
- 113555565: LOW QUALITY PROTEIN: collagen alpha-5(IV) chain-like [K06237]
- Col4a1 (113559264): collagen alpha-1(IV) chain isoform X1 [K06237]
- 113550254: collagen alpha-1(III) chain-like isoform X1 [K06237]
- 113560644: collagen alpha-1(IX) chain-like [K08131]
- wb (113555629): laminin subunit alpha-1 [K05637]
- LanA (113559323): laminin subunit alpha [K06240]
- LanB1 (113556601): LOW QUALITY PROTEIN: laminin subunit beta-1 [K05636]
- LanB2 (113555168): laminin subunit gamma-1 isoform X1 [K05635]
- Tsp (113551054): cartilage oligomeric matrix protein [K04659]
- mew (113559125): integrin alpha-PS1 isoform X1 [K06583]
- 113553713: integrin alpha-PS2-like isoform X1 [K06584]
- mys (113555455): integrin beta-PS [K05719]
- 113553483: synaptic vesicle glycoprotein 2B-like [K06258]
- 113552754: synaptic vesicle glycoprotein 2B-like [K06258]
- 113560901: synaptic vesicle glycoprotein 2B isoform X1 [K06258]
- 113549431: synaptic vesicle glycoprotein 2B-like [K06258]
- 113548515: synaptic vesicle glycoprotein 2B-like isoform X1 [K06258]
- 113551908: synaptic vesicle glycoprotein 2B-like [K06258]
- Dg (113551431): dystroglycan [K06265]

This pathway is ECM-receptor interaction - Rhopalosiphum maidis (corn leaf aphid).
KEGG pathway rmd04512
Class: Environmental Information Processing > Signaling molecules and interaction

The extracellular matrix (ECM) consists of a complex mixture of structural and functional macromolecules and serves an important role in tissue and organ morphogenesis and in the maintenance of cell and tissue structure and function. Specific interactions between cells and the ECM are mediated by transmembrane molecules, mainly integrins and perhaps also proteoglycans, CD36, or other cell-surface-associated components. These interactions lead to a direct or indirect control of cellular activities such as adhesion, migration, differentiation, proliferation, and apoptosis. In addition, integrins function as mechanoreceptors and provide a force-transmitting physical link between the ECM and the cytoskeleton. Integrins are a family of glycosylated, heterodimeric transmembrane adhesion receptors that consist of noncovalently bound alpha- and beta-subunits.
